MapMan bin: Phytohormone action > brassinosteroid > perception and signal transduction > receptor complex > signalling protein kinase (BSK)
Species: Medicago truncatula
Database: MapMan bin assignment (PLAZA 5.0)
Identifier: 11.3.2.1.4
Parent bin: Phytohormone action > brassinosteroid > perception and signal transduction > receptor complex

Genes assigned to this bin (7):
Medtr4g098740, Medtr4g065003, Medtr5g098970, Medtr7g077150, Medtr8g098370, Medtr8g031030, Medtr4g020070
